Organism: Chlamydomonas reinhardtii
Source: PlantRegMap
Method: promoter scan with the factor's binding motif, no further support

Genes with the motif in their promoter (359):
Cre06.g250250, Cre01.g055050, Cre04.g217935, Cre01.g000550, Cre02.g082350, Cre06.g292350, Cre20.g751597, Cre04.g221100, Cre16.g687854, Cre12.g540927, Cre03.g171150, Cre10.g429017, Cre06.g278550, Cre14.g621650, Cre04.g222650, Cre09.g403500, Cre05.g233751, Cre06.g272450, Cre16.g655400, Cre06.g249900, Cre12.g539206, Cre17.g699600, Cre27.g757447, Cre12.g536950, Cre14.g627400,
Cre08.g375050, Cre14.g621600, Cre02.g117650, Cre06.g299850, Cre09.g403350, Cre02.g098250, Cre02.g078507, Cre10.g463150, Cre01.g006614, Cre06.g285451, Cre17.g713260, Cre09.g391986, Cre09.g388801, Cre12.g518650, Cre16.g666200, Cre02.g119484, Cre02.g103250, Cre06.g281950, Cre02.g080400, Cre03.g201000, Cre07.g322350, Cre08.g374050, Cre16.g664950, Cre03.g204150, Cre12.g518900,
Cre11.g467622, Cre03.g190050, Cre15.g638956, Cre17.g698700, Cre13.g566800, Cre14.g608100, Cre06.g311300, Cre03.g197900, Cre08.g366200, Cre10.g426152, Cre16.g691552, Cre02.g103000, Cre04.g223100, Cre05.g236650, Cre02.g106500, Cre02.g106450, Cre03.g166500, Cre03.g208556, Cre12.g532350, Cre12.g539207, Cre03.g174950, Cre09.g386800, Cre10.g425450, Cre17.g716450, Cre03.g184350,
Cre13.g587550, Cre12.g528150, Cre03.g146147, Cre01.g042450, Cre01.g054100, Cre12.g487050, Cre12.g507850, Cre03.g206700, Cre16.g674100, Cre07.g348850, Cre07.g341250, Cre04.g225500, Cre04.g213350, Cre08.g374000, Cre16.g680350, Cre13.g573250, Cre06.g278291, Cre13.g580700, Cre14.g623176, Cre01.g001000, Cre06.g300001, Cre10.g435050, Cre17.g727500, Cre09.g404900, Cre01.g000450,
Cre03.g170601, Cre12.g539209, Cre10.g463200, Cre08.g361063, Cre03.g190100, Cre03.g206650, Cre07.g335750, Cre12.g558400, Cre02.g095140, Cre10.g431250, Cre16.g676309, Cre16.g686202, Cre16.g679750, Cre01.g027700, Cre14.g625225, Cre06.g278124, Cre04.g217200, Cre15.g641875, Cre16.g666653, Cre09.g407950, Cre12.g498400, Cre16.g683650, Cre43.g760497, Cre02.g118050, Cre07.g324400,
Cre09.g390050, Cre03.g197450, Cre01.g020264, Cre12.g517600, Cre07.g338950, Cre02.g110263, Cre02.g098700, Cre01.g036451, Cre16.g654900, Cre21.g752147, Cre13.g578676, Cre08.g373428, Cre02.g145600, Cre10.g456050, Cre03.g152701, Cre02.g113800, Cre17.g737850, Cre09.g390000, Cre16.g688250, Cre08.g363800, Cre06.g308000, Cre01.g055100, Cre12.g520500, Cre09.g390541, Cre17.g737353,
Cre16.g667057, Cre06.g292450, Cre08.g369300, Cre03.g184300, Cre11.g467545, Cre13.g570700, Cre13.g587800, Cre17.g700900, Cre16.g675050, Cre06.g282000, Cre04.g217911, Cre02.g078550, Cre16.g654450, Cre03.g196400, Cre04.g223225, Cre04.g217240, Cre11.g482001, Cre09.g403300, Cre14.g627900, Cre01.g034875, Cre12.g549100, Cre16.g682026, Cre12.g509400, Cre15.g635700, Cre04.g217934,
Cre02.g116400, Cre07.g354350, Cre08.g362700, Cre02.g080450, Cre13.g589450, Cre14.g615500, Cre03.g195150, Cre02.g110300, Cre17.g716400, Cre28.g757647, Cre04.g217986, Cre08.g372250, Cre03.g195100, Cre06.g299800, Cre06.g296000, Cre09.g392653, Cre13.g583824, Cre11.g467587, Cre03.g204212, Cre10.g425501, Cre06.g307950, Cre08.g372300, Cre14.g634365, Cre04.g222600, Cre07.g335100,
Cre17.g716750, Cre02.g142967, Cre04.g222450, Cre07.g332901, Cre03.g197100, Cre17.g726950, Cre02.g098650, Cre13.g576150, Cre02.g095032, Cre16.g676085, Cre17.g713200, Cre09.g405900, Cre13.g563200, Cre17.g716101, Cre02.g095087, Cre03.g166000, Cre12.g514400, Cre17.g713950, Cre02.g120150, Cre02.g116450, Cre01.g005600, Cre02.g091567, Cre07.g338451, Cre04.g217920, Cre09.g396698,
Cre06.g292400, Cre07.g330850, Cre02.g077500, Cre03.g198288, Cre12.g521500, Cre16.g678773, Cre17.g714000, Cre17.g716050, Cre02.g080700, Cre06.g297400, Cre17.g744997, Cre16.g694942, Cre09.g396661, Cre07.g352450, Cre17.g736250, Cre08.g379900, Cre16.g680400, Cre03.g202450, Cre01.g034900, Cre15.g639950, Cre05.g239978, Cre07.g327250, Cre03.g203300, Cre12.g557600, Cre07.g339950,
Cre01.g053500, Cre09.g388838, Cre08.g361050, Cre08.g374436, Cre16.g676600, Cre02.g141986, Cre12.g490800, Cre16.g652050, Cre06.g249950, Cre06.g285500, Cre06.g278199, Cre05.g239151, Cre16.g689983, Cre06.g293800, Cre12.g498450, Cre10.g421950, Cre15.g640100, Cre14.g627850, Cre01.g012500, Cre06.g298750, Cre06.g278201, Cre03.g173850, Cre13.g576100, Cre12.g558050, Cre13.g565311,
Cre13.g589426, Cre11.g467667, Cre03.g154350, Cre01.g026850, Cre16.g677950, Cre09.g387502, Cre16.g650800, Cre07.g325713, Cre03.g208555, Cre12.g536200, Cre08.g385675, Cre09.g401350, Cre06.g278276, Cre16.g651150, Cre01.g027650, Cre03.g204250, Cre16.g669500, Cre02.g098200, Cre12.g518851, Cre17.g738700, Cre09.g399923, Cre11.g467578, Cre16.g660100, Cre08.g379950, Cre02.g080050,
Cre03.g187550, Cre01.g035200, Cre07.g329900, Cre12.g558450, Cre08.g362750, Cre06.g286250, Cre06.g278273, Cre16.g669193, Cre02.g077951, Cre06.g305400, Cre03.g157650, Cre11.g467701, Cre06.g270100, Cre02.g115508, Cre04.g229163, Cre14.g623200, Cre16.g691440, Cre12.g557650, Cre09.g388615, Cre10.g425000, Cre06.g304850, Cre16.g662750, Cre12.g549150, Cre02.g120200, Cre10.g431350,
Cre14.g615400, Cre04.g220825, Cre04.g229100, Cre01.g038950, Cre10.g424775, Cre14.g620150, Cre17.g696800, Cre05.g236300, Cre01.g000400, Cre07.g329783, Cre09.g397956, Cre07.g349540, Cre06.g301476, Cre02.g099055, Cre17.g729101, Cre10.g445275, Cre09.g393991, Cre04.g225450, Cre03.g145347, Cre10.g421550, Cre16.g694700, Cre09.g399439, Cre02.g073350, Cre08.g363837, Cre02.g145100,
Cre02.g112333, Cre08.g373362, Cre12.g537950, Cre14.g634322, Cre01.g054150, Cre12.g518550, Cre01.g040100, Cre01.g035250, Cre03.g161000

Regulon: Cre04.g231124 targets
